L-serine biosynthesis in Lactiplantibacillus mudanjiangensis

Class: Amino-acid biosynthesis. Proteins placed by automatic annotation (unreviewed entries).

Sub-pathway: L-serine from 3-phospho-D-glycerate
Step 1 of 3: phosphoglycerate dehydrogenase (EC 1.1.1.95); 2-oxoglutarate reductase (EC 1.1.1.399). Genes: MUDAN_MDHGFNIF_00923 (A0A660E1B4)
  (2R)-3-phosphoglycerate + NAD(+) = 3-phosphooxypyruvate + NADH + H(+) [RHEA:12641]
  (R)-2-hydroxyglutarate + NAD(+) = 2-oxoglutarate + NADH + H(+) [RHEA:49612]
Step 2 of 3: phosphoserine transaminase (EC 2.6.1.52). Genes: serC (MUDAN_MDHGFNIF_00922, A0A660E835)
  O-phospho-L-serine + 2-oxoglutarate = 3-phosphooxypyruvate + L-glutamate [RHEA:14329]
  4-(phosphooxy)-L-threonine + 2-oxoglutarate = (R)-3-hydroxy-2-oxo-4-phosphooxybutanoate + L-glutamate [RHEA:16573]
